One subsystem of kmar (Kluyveromyces_marxianus-GEM), a genome-scale metabolic model of Kluyveromyces marxianus: 53 reactions and 25 genes.

reaction | equation | compartment | EC | gene rule | PMID
R00965 C3 (Orotidine5'-phosphate=>UMP+CO2) | Orotidine 5'-phosphate -> CO2 + UMP | cytoplasm | - | COBRAProtein130 [gi_574140558_dbj_BAO38353.1_] | -
R00966 C3 (UMP+Diphosphate=>Uracil+5-Phospho-alpha-D-ribose1-diphosphate) | Diphosphate + UMP -> 5-Phospho-alpha-D-ribose 1-diphosphate + Uracil | cytoplasm | - | COBRAProtein131 [gi_574140562_dbj_BAO38357.1_] | -
R01870 C3 (Orotidine5'-phosphate+Diphosphate<=>Orotate+5-Phospho-alpha-D-ribose1-diphosphate) | Diphosphate + Orotidine 5'-phosphate <-> 5-Phospho-alpha-D-ribose 1-diphosphate + Orotate | cytoplasm | - | COBRAProtein130 [gi_574140558_dbj_BAO38353.1_] or COBRAProtein102 [gi_574140414_dbj_BAO38209.1_] | -
R01867 C3 ((S)-Dihydroorotate+Fumarate<=>Orotate+Succinate) | (S)-Dihydroorotate + Fumarate <-> Succinate + Orotate | cytoplasm | - | COBRAProtein151 [gi_574140659_dbj_BAO38454.1_] | -
R00158 C3 (ATP+UMP=>ADP+UDP) | ATP + UMP -> ADP + UDP | cytoplasm | - | COBRAProtein467 [gi_574142597_dbj_BAO40389.1_] | -
R00963 C3 (UMP+H2O=>Uridine+Orthophosphate) | H2O + UMP -> Orthophosphate + Uridine | cytoplasm | - | COBRAProtein389 [gi_574142145_dbj_BAO39938.1_] | -
R01549 C3 (dATP+Uridine=>dADP+UMP) | dATP + Uridine -> dADP + UMP | cytoplasm | - | COBRAProtein541 [gi_574143092_dbj_BAO40883.1_] or COBRAProtein685 [gi_574143965_dbj_BAO41755.1_] | -
R00964 C3 (ATP+Uridine=>ADP+UMP) | ATP + Uridine -> ADP + UMP | cytoplasm | - | COBRAProtein541 [gi_574143092_dbj_BAO40883.1_] or COBRAProtein685 [gi_574143965_dbj_BAO41755.1_] | -
R00970 C3 (ITP+Uridine=>IDP+UMP) | ITP + Uridine -> IDP + UMP | cytoplasm | - | COBRAProtein541 [gi_574143092_dbj_BAO40883.1_] or COBRAProtein685 [gi_574143965_dbj_BAO41755.1_] | -
R01080 C3 (Uridine+H2O=>Uracil+D-Ribose) | H2O + Uridine -> Uracil + D-Ribose | cytoplasm | - | COBRAProtein51 [gi_574140124_dbj_BAO37919.1_] | -
R01880 C3 (dGTP+Uridine=>dGDP+UMP) | dGTP + Uridine -> dGDP + UMP | cytoplasm | - | COBRAProtein541 [gi_574143092_dbj_BAO40883.1_] or COBRAProtein685 [gi_574143965_dbj_BAO41755.1_] | -
R00968 C3 (GTP+Uridine=>GDP+UMP) | GTP + Uridine -> GDP + UMP | cytoplasm | - | COBRAProtein541 [gi_574143092_dbj_BAO40883.1_] or COBRAProtein685 [gi_574143965_dbj_BAO41755.1_] | -
R02327 C3 (dCTP+Uridine=>dCDP+UMP) | dCTP + Uridine -> dCDP + UMP | cytoplasm | - | COBRAProtein541 [gi_574143092_dbj_BAO40883.1_] or COBRAProtein685 [gi_574143965_dbj_BAO41755.1_] | -
R01665 C3 (ATP+dCMP<=>ADP+dCDP) | dCMP + ATP <-> ADP + dCDP | cytoplasm | - | COBRAProtein467 [gi_574142597_dbj_BAO40389.1_] | -
R00967 C3 (UTP+Uridine=>UDP+UMP) | UTP + Uridine -> UMP + UDP | cytoplasm | - | COBRAProtein541 [gi_574143092_dbj_BAO40883.1_] or COBRAProtein685 [gi_574143965_dbj_BAO41755.1_] | -
R02332 C3 (dUTP+Uridine=>dUDP+UMP) | dUTP + Uridine -> dUDP + UMP | cytoplasm | - | COBRAProtein541 [gi_574143092_dbj_BAO40883.1_] or COBRAProtein685 [gi_574143965_dbj_BAO41755.1_] | -
R02097 C3 (dTTP+Uridine=>dTDP+UMP) | dTTP + Uridine -> dTDP + UMP | cytoplasm | - | COBRAProtein541 [gi_574143092_dbj_BAO40883.1_] or COBRAProtein685 [gi_574143965_dbj_BAO41755.1_] | -
R02092 C3 (dTDP+H2O=>dTMP+Orthophosphate) | H2O + dTDP -> dTMP + Orthophosphate | cytoplasm | - | COBRAProtein573 [gi_574143244_dbj_BAO41035.1_] | -
R02094 C3 (ATP+dTMP=>ADP+dTDP) | dTMP + ATP -> ADP + dTDP | cytoplasm | - | COBRAProtein540 [gi_574143089_dbj_BAO40880.1_] | -
R01569 C3 (dTMP+H2O=>Thymidine+Orthophosphate) | dTMP + H2O -> Thymidine + Orthophosphate | cytoplasm | - | COBRAProtein389 [gi_574142145_dbj_BAO39938.1_] | -
R00155 C3 (UDP+H2O=>UMP+Orthophosphate) | H2O + UDP -> Orthophosphate + UMP | cytoplasm | - | COBRAProtein573 [gi_574143244_dbj_BAO41035.1_] | -
R00159 C3 (UTP+H2O=>UDP+Orthophosphate) | H2O + UTP -> Orthophosphate + UDP | cytoplasm | - | COBRAProtein573 [gi_574143244_dbj_BAO41035.1_] | -
R02095 C3 (dTTP+H2O=>dTDP+Orthophosphate) | H2O + dTTP -> Orthophosphate + dTDP | cytoplasm | - | COBRAProtein573 [gi_574143244_dbj_BAO41035.1_] | -
R00575 C4 (2ATP+L-Glutamine+HCO3-+H2O+H+=>2ADP+Orthophosphate+L-Glutamate+Carbamoylphosphate) | L-Glutamine + HCO3- + 2 ATP + H+ + H2O -> L-Glutamate + Carbamoyl phosphate + 2 ADP + Orthophosphate | mitochondrion | - | COBRAProtein612 [gi_574143538_dbj_BAO41328.1_] or COBRAProtein652 [gi_574143787_dbj_BAO41577.1_] or COBRAProtein612 [gi_574143538_dbj_BAO41328.1_] or (COBRAProtein652 [gi_574143787_dbj_BAO41577.1_] and COBRAProtein612 [gi_574143538_dbj_BAO41328.1_]) or COBRAProtein803 [gi_574144701_dbj_BAO42489.1_] or COBRAProtein612 [gi_574143538_dbj_BAO41328.1_] or (COBRAProtein652 [gi_574143787_dbj_BAO41577.1_] and COBRAProtein612 [gi_574143538_dbj_BAO41328.1_]) or COBRAProtein652 [gi_574143787_dbj_BAO41577.1_] or COBRAProtein803 [gi_574144701_dbj_BAO42489.1_] or COBRAProtein612 [gi_574143538_dbj_BAO41328.1_] or COBRAProtein803 [gi_574144701_dbj_BAO42489.1_] or COBRAProtein612 [gi_574143538_dbj_BAO41328.1_] or COBRAProtein652 [gi_574143787_dbj_BAO41577.1_] or COBRAProtein803 [gi_574144701_dbj_BAO42489.1_] | -
R00287 C3 (UDP-glucose+H2O=>UMP+D-Glucose1-phosphate) | H2O + UDP-glucose -> D-Glucose 1-phosphate + UMP | cytoplasm | - | COBRAProtein99 [gi_574140386_dbj_BAO38181.1_] | -
R00158 C4 (ATP+UMP=>ADP+UDP) | ATP + UMP -> ADP + UDP | mitochondrion | - | COBRAProtein467 [gi_574142597_dbj_BAO40389.1_] | -
R02016 C4 (Thioredoxindisulfide+NADPH+H+=>Thioredoxin+NADP+) | NADPH + Thioredoxin disulfide + H+ -> NADP+ + Thioredoxin | mitochondrion | - | COBRAProtein119 [gi_574140509_dbj_BAO38304.1_] or COBRAProtein908 [OLD_iOD907_KLLA0F15037g] | -
R00511 C3 (CMP+H2O=>Cytidine+Orthophosphate) | H2O + CMP -> Orthophosphate + Cytidine | cytoplasm | - | COBRAProtein389 [gi_574142145_dbj_BAO39938.1_] | -
R02371 C3 (dCTP+Cytidine=>dCDP+CMP) | dCTP + Cytidine -> dCDP + CMP | cytoplasm | - | COBRAProtein541 [gi_574143092_dbj_BAO40883.1_] or COBRAProtein685 [gi_574143965_dbj_BAO41755.1_] | -
R01548 C3 (dATP+Cytidine=>dADP+CMP) | dATP + Cytidine -> dADP + CMP | cytoplasm | - | COBRAProtein541 [gi_574143092_dbj_BAO40883.1_] or COBRAProtein685 [gi_574143965_dbj_BAO41755.1_] | -
R00513 C3 (ATP+Cytidine=>ADP+CMP) | ATP + Cytidine -> ADP + CMP | cytoplasm | - | COBRAProtein541 [gi_574143092_dbj_BAO40883.1_] or COBRAProtein685 [gi_574143965_dbj_BAO41755.1_] | -
R00516 C3 (UTP+Cytidine=>UDP+CMP) | Cytidine + UTP -> CMP + UDP | cytoplasm | - | COBRAProtein541 [gi_574143092_dbj_BAO40883.1_] or COBRAProtein685 [gi_574143965_dbj_BAO41755.1_] | -
R02096 C3 (dTTP+Cytidine=>dTDP+CMP) | dTTP + Cytidine -> dTDP + CMP | cytoplasm | - | COBRAProtein541 [gi_574143092_dbj_BAO40883.1_] or COBRAProtein685 [gi_574143965_dbj_BAO41755.1_] | -
R02372 C3 (dUTP+Cytidine=>dUDP+CMP) | Cytidine + dUTP -> CMP + dUDP | cytoplasm | - | COBRAProtein541 [gi_574143092_dbj_BAO40883.1_] or COBRAProtein685 [gi_574143965_dbj_BAO41755.1_] | -
R02091 C3 (dGTP+Cytidine=>dGDP+CMP) | dGTP + Cytidine -> dGDP + CMP | cytoplasm | - | COBRAProtein541 [gi_574143092_dbj_BAO40883.1_] or COBRAProtein685 [gi_574143965_dbj_BAO41755.1_] | -
R00962 C3 (ITP+Cytidine=>IDP+CMP) | Cytidine + ITP -> CMP + IDP | cytoplasm | - | COBRAProtein541 [gi_574143092_dbj_BAO40883.1_] or COBRAProtein685 [gi_574143965_dbj_BAO41755.1_] | -
R00517 C3 (GTP+Cytidine=>GDP+CMP) | GTP + Cytidine -> GDP + CMP | cytoplasm | - | COBRAProtein541 [gi_574143092_dbj_BAO40883.1_] or COBRAProtein685 [gi_574143965_dbj_BAO41755.1_] | -
R00575 C3 (2ATP+L-Glutamine+HCO3-+H2O+H+=>2ADP+Orthophosphate+L-Glutamate+Carbamoylphosphate) | H+ + HCO3- + 2 ATP + H2O + L-Glutamine -> L-Glutamate + Carbamoyl phosphate + Orthophosphate + 2 ADP | cytoplasm | - | COBRAProtein612 [gi_574143538_dbj_BAO41328.1_] or COBRAProtein652 [gi_574143787_dbj_BAO41577.1_] or COBRAProtein612 [gi_574143538_dbj_BAO41328.1_] or (COBRAProtein652 [gi_574143787_dbj_BAO41577.1_] and COBRAProtein612 [gi_574143538_dbj_BAO41328.1_]) or COBRAProtein803 [gi_574144701_dbj_BAO42489.1_] or COBRAProtein612 [gi_574143538_dbj_BAO41328.1_] or (COBRAProtein652 [gi_574143787_dbj_BAO41577.1_] and COBRAProtein612 [gi_574143538_dbj_BAO41328.1_]) or COBRAProtein652 [gi_574143787_dbj_BAO41577.1_] or COBRAProtein803 [gi_574144701_dbj_BAO42489.1_] or COBRAProtein612 [gi_574143538_dbj_BAO41328.1_] or COBRAProtein803 [gi_574144701_dbj_BAO42489.1_] or COBRAProtein612 [gi_574143538_dbj_BAO41328.1_] or COBRAProtein652 [gi_574143787_dbj_BAO41577.1_] or COBRAProtein803 [gi_574144701_dbj_BAO42489.1_] | -
R01397 C3 (Carbamoylphosphate+L-Aspartate=>Orthophosphate+N-Carbamoyl-L-aspartate) | Carbamoyl phosphate + L-Aspartate -> N-Carbamoyl-L-aspartate + Orthophosphate | cytoplasm | - | COBRAProtein612 [gi_574143538_dbj_BAO41328.1_] or COBRAProtein652 [gi_574143787_dbj_BAO41577.1_] or COBRAProtein803 [gi_574144701_dbj_BAO42489.1_] | -
R01993 C3 ((S)-Dihydroorotate+H2O<=>N-Carbamoyl-L-aspartate) | (S)-Dihydroorotate + H2O <-> N-Carbamoyl-L-aspartate | cytoplasm | - | COBRAProtein107 [gi_574140460_dbj_BAO38255.1_] or COBRAProtein612 [gi_574143538_dbj_BAO41328.1_] or COBRAProtein652 [gi_574143787_dbj_BAO41577.1_] or COBRAProtein803 [gi_574144701_dbj_BAO42489.1_] | -
R00571 C3 (ATP+UTP+NH3=>ADP+Orthophosphate+CTP) | NH3 + ATP + UTP -> Orthophosphate + ADP + CTP | cytoplasm | - | COBRAProtein716 [gi_574144145_dbj_BAO41934.1_] | -
R00569 C3 (CTP+H2O=>CDP+Orthophosphate) | H2O + CTP -> CDP + Orthophosphate | cytoplasm | - | COBRAProtein573 [gi_574143244_dbj_BAO41035.1_] | -
R00514 C3 (CDP+H2O=>CMP+Orthophosphate) | CDP + H2O -> Orthophosphate + CMP | cytoplasm | - | COBRAProtein573 [gi_574143244_dbj_BAO41035.1_] | -
R02024 C3 (Thioredoxin+CDP=>dCDP+Thioredoxindisulfide+H2O) | CDP + Thioredoxin -> H2O + Thioredoxin disulfide + dCDP | cytoplasm | - | (COBRAProtein319 [gi_574141701_dbj_BAO39494.1_] and COBRAProtein515 [gi_574142911_dbj_BAO40702.1_]) or COBRAProtein725 [gi_574144229_dbj_BAO42018.1_] or (COBRAProtein319 [gi_574141701_dbj_BAO39494.1_] and COBRAProtein515 [gi_574142911_dbj_BAO40702.1_]) or COBRAProtein725 [gi_574144229_dbj_BAO42018.1_] | -
R02016 C3 (Thioredoxindisulfide+NADPH+H+=>Thioredoxin+NADP+) | H+ + NADPH + Thioredoxin disulfide -> Thioredoxin + NADP+ | cytoplasm | - | COBRAProtein119 [gi_574140509_dbj_BAO38304.1_] or COBRAProtein908 [OLD_iOD907_KLLA0F15037g] | -
R00573 C3 (ATP+UTP+L-Glutamine+H2O=>ADP+Orthophosphate+CTP+L-Glutamate) | ATP + H2O + UTP + L-Glutamine -> L-Glutamate + Orthophosphate + ADP + CTP | cytoplasm | - | COBRAProtein716 [gi_574144145_dbj_BAO41934.1_] | -
R02484 C3 (Deoxyuridine+Orthophosphate=>Uracil+2-Deoxy-D-ribose1-phosphate) | Deoxyuridine + Orthophosphate -> 2-Deoxy-D-ribose 1-phosphate + Uracil | cytoplasm | - | COBRAProtein739 [gi_574144308_dbj_BAO42097.1_] | -
R02098 C3 (ATP+dUMP=>ADP+dUDP) | ATP + dUMP -> ADP + dUDP | cytoplasm | - | COBRAProtein540 [gi_574143089_dbj_BAO40880.1_] | -
R01666 C3 (ATP+Deoxycytidine=>ADP+dCMP) | Deoxycytidine + ATP -> dCMP + ADP | cytoplasm | - | COBRAProtein685 [gi_574143965_dbj_BAO41755.1_] | -
R01663 C3 (dCMP+H2O=>dUMP+NH3) | dCMP + H2O -> NH3 + dUMP | cytoplasm | - | COBRAProtein268 [gi_574141416_dbj_BAO39210.1_] | -
R02102 C3 (dUMP+H2O=>Deoxyuridine+Orthophosphate) | H2O + dUMP -> Deoxyuridine + Orthophosphate | cytoplasm | - | COBRAProtein389 [gi_574142145_dbj_BAO39938.1_] | -
R02101 C3 (dUMP+5,10-Methylenetetrahydrofolate=>Dihydrofolate+dTMP) | 5,10-Methylenetetrahydrofolate + dUMP -> Dihydrofolate + dTMP | cytoplasm | - | COBRAProtein66 [gi_574140241_dbj_BAO38036.1_] | -
R01664 C3 (dCMP+H2O=>Deoxycytidine+Orthophosphate) | dCMP + H2O -> Deoxycytidine + Orthophosphate | cytoplasm | - | COBRAProtein389 [gi_574142145_dbj_BAO39938.1_] | -

Subsystem: Pyrimidine metabolism